Sulfur metabolism in Baumannia cicadellinicola str. Hc (Homalodisca coagulata)
Subsystem of KBase model GCF_000013185.1, a genome-scale metabolic model of Baumannia cicadellinicola str. Hc (Homalodisca coagulata). It holds 3 reactions and 3 genes.
The model file names no subsystems; reactions are grouped by the subsystem or pathway that their identifiers have in BiGG, VMH, KEGG or MetaCyc, so a group may be only a fragment of its pathway.

- APS + trdrd -> AMP + H+ + Sulfite + trdox in the cytosol. AMP,sulfite:thioredoxin-disulfide oxidoreductase(adenosine-5'-phosphosulfate-forming) (EC 1.8.4.10), encoded by BCI_RS01065.
- 3 H2O + 3 NADP + H2S <-> 3 NADPH + 3 H+ + Sulfite in the cytosol. hydrogen-sulfide:NADP+ oxidoreductase (EC 1.8.1.2, 1.8.2.2), encoded by BCI_RS01070 and BCI_RS01075.
- 3-phosphoadenylylsulfate + trdrd -> Adenosine 3-5-bisphosphate + H+ + Sulfite + trdox in the cytosol. adenosine 3',5'-bisphosphate,sulfite:oxidized-thioredoxin oxidoreductase (3'-phosphoadenosine-5'-phosphosulfate -forming) (EC 1.8.4.8), encoded by BCI_RS01065.

Genes: BCI_RS01065, BCI_RS01070, BCI_RS01075